A KEGG organism pathway
Organism: Sulfitobacter mediterraneus (Prokaryotes > Bacteria > Alphaproteobacteria > Sulfitobacter)
The steps and any description are KEGG's general ones. This genome's genes are matched to them by orthology.

Genes:
* mutS (JNX03_13415): DNA mismatch repair protein MutS [K03555]
* mutL (JNX03_15095): DNA mismatch repair endonuclease MutL [K03572]
* JNX03_06690: UvrD-helicase domain-containing protein [K03657; EC 5.6.2.4]
* JNX03_19100: ATP-dependent helicase [K03657; EC 5.6.2.4]
* JNX03_06925: exodeoxyribonuclease VII large subunit [K03601; EC 3.1.11.6]
* JNX03_12810: exodeoxyribonuclease VII small subunit [K03602; EC 3.1.11.6]
* recJ (JNX03_07135): single-stranded-DNA-specific exonuclease RecJ [K07462; EC 3.1.-.-]
* JNX03_03740: single-stranded DNA-binding protein [K03111]
* dnaE (JNX03_17820): DNA polymerase III subunit alpha [K02337; EC 2.7.7.7]
* JNX03_13930: DNA polymerase III subunit beta [K02338; EC 2.7.7.7]
* JNX03_11580: DNA polymerase III subunit gamma/tau [K02343; EC 2.7.7.7]
* JNX03_14745: DNA polymerase III subunit delta [K02340; EC 2.7.7.7]
* JNX03_02150: DNA polymerase III subunit delta' [K02341; EC 2.7.7.7]
* dnaQ (JNX03_13495): DNA polymerase III subunit epsilon [K02342; EC 2.7.7.7]
* JNX03_17165: 3'-5' exonuclease [K02342; EC 2.7.7.7]
* JNX03_05340: DNA polymerase III subunit chi [K02339; EC 2.7.7.7]
* ligA (JNX03_03865): NAD-dependent DNA ligase LigA [K01972; EC 6.5.1.2]

This pathway is Mismatch repair - Sulfitobacter mediterraneus.
KEGG pathway smed03430
Class: Genetic Information Processing > Replication and repair
